Phosphate and sulfur in Actinokineospora terrae DSM 44260
Subsystem of EMBL GEMs Actinokineospora terrae DSM 44260, a genome-scale metabolic model of Actinokineospora terrae DSM 44260. It holds 7 reactions and 1 gene.
The model file names no subsystems; reactions are grouped by the subsystem or pathway that their identifiers have in BiGG, VMH, KEGG or MetaCyc, so a group may be only a fragment of its pathway.

1. FMN dependent monooxygenase  ethanesulfonate (FDMO1)
   O2 + Ethanesulfonate + Flavin mononucleotide reduced -> Acetaldehyde + FMN + H+ + H2O + Sulfite  (cytosol)
   Genes: WP_092781891.1

2. FmnRD dependent monooxygenase  methanesulfonate (FDMO_1)
   Methanesulfonate + O2 + Flavin mononucleotide reduced -> Formaldehyde + FMN + H+ + H2O + Sulfite  (cytosol)
   Genes: WP_092781891.1

3. FMN dependent monooxygenase  butanesulfonate (FDMO2_1)
   O2 + Butanesulfonate + Flavin mononucleotide reduced -> Butanal + FMN + H+ + H2O + Sulfite  (cytosol)
   Genes: WP_092781891.1

4. FMN dependent monooxygenase  hexanesulfonate (FDMO3_1)
   O2 + Flavin mononucleotide reduced + Hexanesulfonate -> FMN + H+ + H2O + Sulfite + Hexanal  (cytosol)
   Genes: WP_092781891.1

5. FMN dependent monooxygenase  taurine (FDMO4_1)
   O2 + Taurine + Flavin mononucleotide reduced -> FMN + H+ + H2O + Sulfite + Aminoacetaldehyde  (cytosol)
   Genes: WP_092781891.1

6. FMN dependent monooxygenase  sulfoacetate (FDMO5_1)
   O2 + Flavin mononucleotide reduced + Sulfoacetate -> FMN + Glyoxylate + H+ + H2O + Sulfite  (cytosol)
   Genes: WP_092781891.1

7. FMN dependent monooxygenase  isethionate (FDMO6_1)
   O2 + Flavin mononucleotide reduced + Isethionate -> FMN + Glycolaldehyde + H+ + H2O + Sulfite  (cytosol)
   Genes: WP_092781891.1